Isopentenyl diphosphate biosynthesis via DXP pathway in Thermoflavimicrobium daqui

Class: Isoprenoid biosynthesis. Proteins placed by automatic annotation (unreviewed entries).

Sub-pathway: isopentenyl diphosphate from 1-deoxy-D-xylulose 5-phosphate
Step 1 of 6: 1-deoxy-D-xylulose-5-phosphate reductoisomerase (EC 1.1.1.267). Genes: dxr (DL897_04830, A0A364K7Q9)
  2-C-methyl-D-erythritol 4-phosphate + NADP(+) = 1-deoxy-D-xylulose 5-phosphate + NADPH + H(+) [RHEA:13717]
Step 2 of 6: 2-C-methyl-D-erythritol 4-phosphate cytidylyltransferase (EC 2.7.7.60). Genes: ispD (DL897_12735, A0A364K3K9)
  2-C-methyl-D-erythritol 4-phosphate + CTP + H(+) = 4-CDP-2-C-methyl-D-erythritol + diphosphate [RHEA:13429]
Step 3 of 6: 4-(cytidine 5'-diphospho)-2-C-methyl-D-erythritol kinase (EC 2.7.1.148). Genes: ispE (DL897_12435, A0A364K2V7)
  4-CDP-2-C-methyl-D-erythritol + ATP = 4-CDP-2-C-methyl-D-erythritol 2-phosphate + ADP + H(+) [RHEA:18437]
Step 4 of 6: 2-C-methyl-D-erythritol 2,4-cyclodiphosphate synthase (EC 4.6.1.12). Genes: ispF (DL897_12740, A0A364K344)
  4-CDP-2-C-methyl-D-erythritol 2-phosphate = 2-C-methyl-D-erythritol 2,4-cyclic diphosphate + CMP [RHEA:23864]
Step 5 of 6: (E)-4-hydroxy-3-methylbut-2-enyl-diphosphate synthase (flavodoxin) (EC 1.17.7.3). Genes: ispG (DL897_07560, A0A364K6K1)
  (2E)-4-hydroxy-3-methylbut-2-enyl diphosphate + oxidized [flavodoxin] + H2O + 2 H(+) = 2-C-methyl-D-erythritol 2,4-cyclic diphosphate + reduced [flavodoxin] [RHEA:43604]
Step 6 of 6: 4-hydroxy-3-methylbut-2-enyl diphosphate reductase (EC 1.17.7.4). Genes: ispH (DL897_08690, A0A364K4V7)
  dimethylallyl diphosphate + 2 oxidized [2Fe-2S]-[ferredoxin] + H2O = (2E)-4-hydroxy-3-methylbut-2-enyl diphosphate + 2 reduced [2Fe-2S]-[ferredoxin] + 2 H(+) [RHEA:24825]
  isopentenyl diphosphate + 2 oxidized [2Fe-2S]-[ferredoxin] + H2O = (2E)-4-hydroxy-3-methylbut-2-enyl diphosphate + 2 reduced [2Fe-2S]-[ferredoxin] + 2 H(+) [RHEA:24488]
